MapMan bin: Protein biosynthesis > aminoacyl-tRNA synthetase activities > glutamine-tRNA ligase
Species: Arabidopsis thaliana
Database: MapMan bin assignment (PLAZA 5.0)
Identifier: 17.2.6
Parent bin: Protein biosynthesis > aminoacyl-tRNA synthetase activities

Genes assigned to this bin (3):
- AT1G68325 (glutamine-tRNA ligase/glutaminyl-tRNA protein)
- OVA9 (glutamine-tRNA ligase, putative / glutaminyl-tRNA synthetase, putative / GlnRS)
- AT5G19720 (Ribosomal protein L25/Gln-tRNA synthetase, anti-codon-binding domain-containing protein)
